AGORA2 Aeromicrobium massiliense JC14: Drug metabolism (part 3 of 3)
Organism: Aeromicrobium massiliense JC14
343 reactions and 13 genes.

233. Etravarine Monohydroxylated Glucuronide (M7) beta-glucuronidase  extracellular (OH_ETR_GLC_GLCAASEe)
   H2O + Etravarine Monohydroxylated Glucuronide (M7) => D-glucuronate + H+ + Etravarine Monohydroxylated (M1, M2, M3)  (extracellular space)
   Genes: 1033730.3.3951_55.peg

234. Phenobarbital O-Glucuronide beta-glucuronidase (OH_PBL_GLC_GLCAASE)
   H2O + Phenobarbital O-Glucuronide => D-glucuronate + P-Hydroxyphenobarbital  (cytosol)
   Genes: 1033730.3.2359_56.peg or 1033730.3.3954_56.peg or 1033730.3.4593_56.peg

235. Phenobarbital O-Glucuronide beta-glucuronidase  extracellular (OH_PBL_GLC_GLCAASEe)
   H2O + Phenobarbital O-Glucuronide => D-glucuronate + P-Hydroxyphenobarbital  (extracellular space)
   Genes: 1033730.3.3951_55.peg

236. 3-(3-Hydroxyphenyl)Propionate Glucuronide beta-glucuronidase (PHPPA_GLC_GLCAASE)
   H2O + 3-(3-Hydroxyphenyl)Propionate Glucuronide => D-glucuronate + p-hydroxyphenylpropionic acid  (cytosol)
   Genes: 1033730.3.2359_56.peg or 1033730.3.3954_56.peg or 1033730.3.4593_56.peg

237. 3-(3-hydroxyphenyl)propionate glucuronide beta-glucuronidase  extracellular (PHPPA_GLC_GLCAASEe)
   H2O + 3-(3-Hydroxyphenyl)Propionate Glucuronide => D-glucuronate + p-hydroxyphenylpropionic acid  (extracellular space)
   Genes: 1033730.3.3951_55.peg

238. Phenacetin Glucuronide beta-glucuronidase (PHTN_GLC_GLCAASE)
   H2O + Phenacetin Glucuronide => N-Hydroxylated Phenacetin + D-glucuronate  (cytosol)
   Genes: 1033730.3.2359_56.peg or 1033730.3.3954_56.peg or 1033730.3.4593_56.peg

239. Phenacetin Glucuronide beta-glucuronidase  extracellular (PHTN_GLC_GLCAASEe)
   H2O + Phenacetin Glucuronide => N-Hydroxylated Phenacetin + D-glucuronate  (extracellular space)
   Genes: 1033730.3.3951_55.peg

240. Probenecid Acyl Beta-D-Glucuronide beta-glucuronidase (PROB_GLC_GLCAASE)
   H2O + Probenecid Acyl Beta-D-Glucuronide => D-glucuronate + H+ + Probenecid  (cytosol)
   Genes: 1033730.3.2359_56.peg or 1033730.3.3954_56.peg or 1033730.3.4593_56.peg

241. Probenecid Acyl Beta-D-Glucuronide beta-glucuronidase  extracellular (PROB_GLC_GLCAASEe)
   H2O + Probenecid Acyl Beta-D-Glucuronide => D-glucuronate + H+ + Probenecid  (extracellular space)
   Genes: 1033730.3.3951_55.peg

242. Prontosil Glucuronide beta-glucuronidase (PRONT_GLC_GLCAASE)
   H2O + Prontosil Glucuronide => D-glucuronate + Prontosil  (cytosol)
   Genes: 1033730.3.2359_56.peg or 1033730.3.3954_56.peg or 1033730.3.4593_56.peg

243. Prontosil Glucuronide beta-glucuronidase  extracellular (PRONT_GLC_GLCAASEe)
   H2O + Prontosil Glucuronide => D-glucuronate + Prontosil  (extracellular space)
   Genes: 1033730.3.3951_55.peg

244. Propranolol Glucuronide beta-glucuronidase (PROPL_GLC_GLCAASE)
   H2O + Propranolol Glucuronide => D-glucuronate + Propranolol  (cytosol)
   Genes: 1033730.3.2359_56.peg or 1033730.3.3954_56.peg or 1033730.3.4593_56.peg

245. Propranolol Glucuronide beta-glucuronidase  extracellular (PROPL_GLC_GLCAASEe)
   H2O + Propranolol Glucuronide => D-glucuronate + Propranolol  (extracellular space)
   Genes: 1033730.3.3951_55.peg

246. Paroxetine Mii Glucuronide beta-glucuronidase (PRX_MII_GLC_GLCAASE)
   H2O + Paroxetine Mii Glucuronide => D-glucuronate + H+ + Paroxetine Mii  (cytosol)
   Genes: 1033730.3.2359_56.peg or 1033730.3.3954_56.peg or 1033730.3.4593_56.peg

247. Paroxetine Mii Glucuronide beta-glucuronidase  extracellular (PRX_MII_GLC_GLCAASEe)
   H2O + Paroxetine Mii Glucuronide => D-glucuronate + H+ + Paroxetine Mii  (extracellular space)
   Genes: 1033730.3.3951_55.peg

248. Paroxetine Mi Glucuronide beta-glucuronidase (PRX_MI_GLC_GLCAASE)
   H2O + Paroxetine Mi Glucuronide => D-glucuronate + H+ + Paroxetine Mi  (cytosol)
   Genes: 1033730.3.2359_56.peg or 1033730.3.3954_56.peg or 1033730.3.4593_56.peg

249. Paroxetine Mi Glucuronide beta-glucuronidase  extracellular (PRX_MI_GLC_GLCAASEe)
   H2O + Paroxetine Mi Glucuronide => D-glucuronate + H+ + Paroxetine Mi  (extracellular space)
   Genes: 1033730.3.3951_55.peg

250. pitavastatin-glucuronide beta-glucuronidase (PTVSTGLUC_GLCAASE)
   2 H2O + pitavastatin-glucuronide => 2 D-glucuronate + 2 H+ + pitavastatin  (cytosol)
   Genes: 1033730.3.2359_56.peg or 1033730.3.3954_56.peg or 1033730.3.4593_56.peg

251. pitavastatin-glucuronide beta-glucuronidase  extracellular (PTVSTGLUC_GLCAASEe)
   2 H2O + pitavastatin-glucuronide => 2 D-glucuronate + 2 H+ + pitavastatin  (extracellular space)
   Genes: 1033730.3.3951_55.peg

252. pravastatin glucuronide beta-glucuronidase (PVSGLUC_GLCAASE)
   H2O + pravastatin glucuronide => D-glucuronate + pravastatin  (cytosol)
   Genes: 1033730.3.2359_56.peg or 1033730.3.3954_56.peg or 1033730.3.4593_56.peg

253. pravastatin glucuronide beta-glucuronidase  extracellular (PVSGLUC_GLCAASEe)
   H2O + pravastatin glucuronide => D-glucuronate + pravastatin  (extracellular space)
   Genes: 1033730.3.3951_55.peg

254. Lactam N-Glucuronide Of R406 beta-glucuronidase (R406_GLC_GLCAASE)
   H2O + Lactam N-Glucuronide Of R406 => D-glucuronate + H+ + R406  (cytosol)
   Genes: 1033730.3.2359_56.peg or 1033730.3.3954_56.peg or 1033730.3.4593_56.peg

255. Lactam N-Glucuronide Of R406 beta-glucuronidase  extracellular (R406_GLC_GLCAASEe)
   H2O + Lactam N-Glucuronide Of R406 => D-glucuronate + H+ + R406  (extracellular space)
   Genes: 1033730.3.3951_55.peg

256. Glucuronide R529 beta-glucuronidase (R529_GLC_GLCAASE)
   H2O + Glucuronide R529 => D-glucuronate + H+ + R529  (cytosol)
   Genes: 1033730.3.2359_56.peg or 1033730.3.3954_56.peg or 1033730.3.4593_56.peg

257. Glucuronide R529 beta-glucuronidase  extracellular (R529_GLC_GLCAASEe)
   H2O + Glucuronide R529 => D-glucuronate + H+ + R529  (extracellular space)
   Genes: 1033730.3.3951_55.peg

258. Regorafenib-glucuronide beta-glucuronidase (REGFNB_GLC_GLCAASE)
   H2O + regorafenib-N-ß-glucuronide => D-glucuronate + H+ + Regorafenib  (cytosol)
   Genes: 1033730.3.2359_56.peg or 1033730.3.3954_56.peg or 1033730.3.4593_56.peg

259. Regorafenib-glucuronide beta-glucuronidase  extracellular (REGFNB_GLC_GLCAASEe)
   H2O + regorafenib-N-ß-glucuronide => D-glucuronate + H+ + Regorafenib  (extracellular space)
   Genes: 1033730.3.3951_55.peg

260. Repaglinide Acyl-Beta-D-Glucuronide beta-glucuronidase (REP_GLC_GLCAASE)
   H2O + Repaglinide Acyl-Beta-D-Glucuronide => D-glucuronate + H+ + Repaglinide  (cytosol)
   Genes: 1033730.3.2359_56.peg or 1033730.3.3954_56.peg or 1033730.3.4593_56.peg

261. Repaglinide Acyl-Beta-D-Glucuronide beta-glucuronidase  extracellular (REP_GLC_GLCAASEe)
   H2O + Repaglinide Acyl-Beta-D-Glucuronide => D-glucuronate + H+ + Repaglinide  (extracellular space)
   Genes: 1033730.3.3951_55.peg

262. SKF 104557 Carbamyl Glucuronide beta-glucuronidase (RPN_104557_CB_GLC_GLCAASE)
   H2O + SKF 104557 Carbamyl Glucuronide => CO2 + D-glucuronate + H+ + SKF 104557 (N-Despropyl Ropinirole)  (cytosol)
   Genes: 1033730.3.2359_56.peg or 1033730.3.3954_56.peg or 1033730.3.4593_56.peg

263. SKF 104557 Carbamyl Glucuronide beta-glucuronidase  extracellular (RPN_104557_CB_GLC_GLCAASEe)
   H2O + SKF 104557 Carbamyl Glucuronide => CO2 + D-glucuronate + H+ + SKF 104557 (N-Despropyl Ropinirole)  (extracellular space)
   Genes: 1033730.3.3951_55.peg

264. SKF 96990 Glucuronide beta-glucuronidase (RPN_96990_GLC_GLCAASE)
   H2O + SKF 96990 Glucuronide => D-glucuronate + SKF 96990  (cytosol)
   Genes: 1033730.3.2359_56.peg or 1033730.3.3954_56.peg or 1033730.3.4593_56.peg

265. SKF 96990 Glucuronide beta-glucuronidase  extracellular (RPN_96990_GLC_GLCAASEe)
   H2O + SKF 96990 Glucuronide => D-glucuronate + SKF 96990  (extracellular space)
   Genes: 1033730.3.3951_55.peg

266. SKF 89124 Glucuronide beta-glucuronidase (RPN_OH_GLC_GLCAASE)
   H2O + SKF 89124 Glucuronide => D-glucuronate + Hydroxy Ropinirole  (cytosol)
   Genes: 1033730.3.2359_56.peg or 1033730.3.3954_56.peg or 1033730.3.4593_56.peg

267. SKF 89124 Glucuronide beta-glucuronidase  extracellular (RPN_OH_GLC_GLCAASEe)
   H2O + SKF 89124 Glucuronide => D-glucuronate + Hydroxy Ropinirole  (extracellular space)
   Genes: 1033730.3.3951_55.peg

268. rosuvastatin-glucuronide beta-glucuronidase (RSVGLUC_GLCAASE)
   2 H2O + rosuvastatin-glucuronide => 2 D-glucuronate + 2 H+ + rosuvastatin  (cytosol)
   Genes: 1033730.3.2359_56.peg or 1033730.3.3954_56.peg or 1033730.3.4593_56.peg

269. rosuvastatin-glucuronide beta-glucuronidase  extracellular (RSVGLUC_GLCAASEe)
   2 H2O + rosuvastatin-glucuronide => 2 D-glucuronate + 2 H+ + rosuvastatin  (extracellular space)
   Genes: 1033730.3.3951_55.peg

270. R-6-Hydroxywarfarin Glucuronate beta-glucuronidase (R_6OH_WARF_GLC_GLCAASE)
   R-6-Hydroxywarfarin Glucuronate + H2O => R-6-Hydroxywarfarin + D-glucuronate + 2 H+  (cytosol)
   Genes: 1033730.3.2359_56.peg or 1033730.3.3954_56.peg or 1033730.3.4593_56.peg

271. R-6-Hydroxywarfarin Glucuronate beta-glucuronidase  extracellular (R_6OH_WARF_GLC_GLCAASEe)
   R-6-Hydroxywarfarin Glucuronate + H2O => R-6-Hydroxywarfarin + D-glucuronate + 2 H+  (extracellular space)
   Genes: 1033730.3.3951_55.peg

272. R-7-Hydroxy Warfarin Glucuronate beta-glucuronidase (R_7OH_WARF_GLC_GLCAASE)
   R-7-Hydroxy Warfarin Glucuronate + H2O => R-7-Hydroxywarfarin + D-glucuronate + 2 H+  (cytosol)
   Genes: 1033730.3.2359_56.peg or 1033730.3.3954_56.peg or 1033730.3.4593_56.peg

273. R-7-Hydroxy Warfarin Glucuronate beta-glucuronidase  extracellular (R_7OH_WARF_GLC_GLCAASEe)
   R-7-Hydroxy Warfarin Glucuronate + H2O => R-7-Hydroxywarfarin + D-glucuronate + 2 H+  (extracellular space)
   Genes: 1033730.3.3951_55.peg

274. R-8-Hydroxywarfarin Glucuronate beta-glucuronidase (R_8OH_WARF_GLC_GLCAASE)
   R-8-Hydroxywarfarin Glucuronate + H2O => R-8-Hydroxywarfarin + D-glucuronate + 2 H+  (cytosol)
   Genes: 1033730.3.2359_56.peg or 1033730.3.3954_56.peg or 1033730.3.4593_56.peg

275. R-8-Hydroxywarfarin Glucuronate beta-glucuronidase  extracellular (R_8OH_WARF_GLC_GLCAASEe)
   R-8-Hydroxywarfarin Glucuronate + H2O => R-8-Hydroxywarfarin + D-glucuronate + 2 H+  (extracellular space)
   Genes: 1033730.3.3951_55.peg

276. SCH 488128 beta-glucuronidase (SCH_488128_GLCAASE)
   H2O + SCH 488128 => Ezetimibe + D-glucuronate  (cytosol)
   Genes: 1033730.3.2359_56.peg or 1033730.3.3954_56.peg or 1033730.3.4593_56.peg

277. SCH 488128 beta-glucuronidase  extracellular (SCH_488128_GLCAASEe)
   H2O + SCH 488128 => Ezetimibe + D-glucuronate  (extracellular space)
   Genes: 1033730.3.3951_55.peg

278. SCH 57871 Glucuronide beta-glucuronidase (SCH_57871_GLC_GLCAASE)
   H2O + SCH 57871 Glucuronide => D-glucuronate + SCH 57871  (cytosol)
   Genes: 1033730.3.2359_56.peg or 1033730.3.3954_56.peg or 1033730.3.4593_56.peg

279. SCH 57871 Glucuronide beta-glucuronidase  extracellular (SCH_57871_GLC_GLCAASEe)
   H2O + SCH 57871 Glucuronide => D-glucuronate + SCH 57871  (extracellular space)
   Genes: 1033730.3.3951_55.peg

280. Nw 1689 Acyl Glucuronide beta-glucuronidase (SFND_1689_GLC_GLCAASE)
   H2O + Nw 1689 Acyl Glucuronide => D-glucuronate + H+ + Nw 1689 (N-Dealkylated Safinamide)  (cytosol)
   Genes: 1033730.3.2359_56.peg or 1033730.3.3954_56.peg or 1033730.3.4593_56.peg

281. Nw 1689 Acyl Glucuronide beta-glucuronidase  extracellular (SFND_1689_GLC_GLCAASEe)
   H2O + Nw 1689 Acyl Glucuronide => D-glucuronate + H+ + Nw 1689 (N-Dealkylated Safinamide)  (extracellular space)
   Genes: 1033730.3.3951_55.peg

282. Sulfathiazole Glucuronide beta-glucuronidase (SFTZ_GLC_GLCAASE)
   H2O + Sulfathiazole Glucuronide => D-glucuronate + Sulfathiazole  (cytosol)
   Genes: 1033730.3.2359_56.peg or 1033730.3.3954_56.peg or 1033730.3.4593_56.peg

283. Sulfathiazole Glucuronide beta-glucuronidase  extracellular (SFTZ_GLC_GLCAASEe)
   H2O + Sulfathiazole Glucuronide => D-glucuronate + Sulfathiazole  (extracellular space)
   Genes: 1033730.3.3951_55.peg

284. simvastatin-acyl-glucuronide beta-glucuronidase (SIMVGLUC_GLCAASE)
   H2O + simvastatin-acyl-glucuronide => D-glucuronate + H+ + simvastatin dihydroxy acid form  (cytosol)
   Genes: 1033730.3.2359_56.peg or 1033730.3.3954_56.peg or 1033730.3.4593_56.peg

285. simvastatin-acyl-glucuronide beta-glucuronidase  extracellular (SIMVGLUC_GLCAASEe)
   H2O + simvastatin-acyl-glucuronide => D-glucuronate + H+ + simvastatin dihydroxy acid form  (extracellular space)
   Genes: 1033730.3.3951_55.peg

286. 2-Sulfamoylacetylphenol Glucuronide beta-glucuronidase (SMAP_GLC_GLCAASE)
   H2O + 2-Sulfamoylacetylphenol Glucuronide => D-glucuronate + H+ + 2-Sulfamoylacetylphenol  (cytosol)
   Genes: 1033730.3.2359_56.peg or 1033730.3.3954_56.peg or 1033730.3.4593_56.peg

287. 2-Sulfamoylacetylphenol Glucuronide beta-glucuronidase  extracellular (SMAP_GLC_GLCAASEe)
   H2O + 2-Sulfamoylacetylphenol Glucuronide => D-glucuronate + H+ + 2-Sulfamoylacetylphenol  (extracellular space)
   Genes: 1033730.3.3951_55.peg

288. SN38 glucuronide beta-glucuronidase (SN38G_GLCAASE)
   H2O + SN38 glucuronide => D-glucuronate + H+ + SN-38  (cytosol)
   Genes: 1033730.3.2359_56.peg or 1033730.3.3954_56.peg or 1033730.3.4593_56.peg

289. SN38 glucuronide beta-glucuronidase  extracellular (SN38G_GLCAASEe)
   H2O + SN38 glucuronide => D-glucuronate + H+ + SN-38  (extracellular space)
   Genes: 1033730.3.3951_55.peg

290. Sulfinpyrazone Glucuronide beta-glucuronidase (SPZ_GLC_GLCAASE)
   H2O + Sulfinpyrazone Glucuronide => D-glucuronate + Sulfinpyrazone  (cytosol)
   Genes: 1033730.3.2359_56.peg or 1033730.3.3954_56.peg or 1033730.3.4593_56.peg

291. Sulfinpyrazone Glucuronide beta-glucuronidase  extracellular (SPZ_GLC_GLCAASEe)
   H2O + Sulfinpyrazone Glucuronide => D-glucuronate + Sulfinpyrazone  (extracellular space)
   Genes: 1033730.3.3951_55.peg

292. Sulfinpyrazone Sulfone Glucuronide beta-glucuronidase (SPZ_SFN_GLC_GLCAASE)
   H2O + Sulfinpyrazone Sulfone Glucuronide => D-glucuronate + Sulfinpyrazone Sulfone  (cytosol)
   Genes: 1033730.3.2359_56.peg or 1033730.3.3954_56.peg or 1033730.3.4593_56.peg

293. Sulfinpyrazone Sulfone Glucuronide beta-glucuronidase  extracellular (SPZ_SFN_GLC_GLCAASEe)
   H2O + Sulfinpyrazone Sulfone Glucuronide => D-glucuronate + Sulfinpyrazone Sulfone  (extracellular space)
   Genes: 1033730.3.3951_55.peg

294. Sitagliptin M3 (Ether Glucuronide Conjugate Of A Hydroxylated Derivative) beta-glucuronidase (STG_M3_GLCAASE)
   H2O + Sitagliptin M3 (Ether Glucuronide Conjugate Of A Hydroxylated Derivative) => D-glucuronate + Sitagliptin  (cytosol)
   Genes: 1033730.3.2359_56.peg or 1033730.3.3954_56.peg or 1033730.3.4593_56.peg

295. Sitagliptin M3 (Ether Glucuronide Conjugate Of A Hydroxylated Derivative) beta-glucuronidase  extracellular (STG_M3_GLCAASEe)
   H2O + Sitagliptin M3 (Ether Glucuronide Conjugate Of A Hydroxylated Derivative) => D-glucuronate + Sitagliptin  (extracellular space)
   Genes: 1033730.3.3951_55.peg

296. Sitagliptin M4 (N-Carbomyl Glucuronide Conjugate) beta-glucuronidase (STG_M4_GLCAASE)
   H2O + H+ + Sitagliptin M4 (N-Carbomyl Glucuronide Conjugate) => CO2 + D-glucuronate + Sitagliptin  (cytosol)
   Genes: 1033730.3.2359_56.peg or 1033730.3.3954_56.peg or 1033730.3.4593_56.peg

297. Sitagliptin M4 (N-Carbomyl Glucuronide Conjugate) beta-glucuronidase  extracellular (STG_M4_GLCAASEe)
   H2O + H+ + Sitagliptin M4 (N-Carbomyl Glucuronide Conjugate) => CO2 + D-glucuronate + Sitagliptin  (extracellular space)
   Genes: 1033730.3.3951_55.peg

298. S-4-Hydroxywarfarin Glucuronate beta-glucuronidase (S_4OH_WARF_GLC_GLCAASE)
   S-4-Hydroxywarfarin Glucuronate + H2O => S-4-Hydroxywarfarin + D-glucuronate + 2 H+  (cytosol)
   Genes: 1033730.3.2359_56.peg or 1033730.3.3954_56.peg or 1033730.3.4593_56.peg

299. S-4-Hydroxywarfarin Glucuronate beta-glucuronidase  extracellular (S_4OH_WARF_GLC_GLCAASEe)
   S-4-Hydroxywarfarin Glucuronate + H2O => S-4-Hydroxywarfarin + D-glucuronate + 2 H+  (extracellular space)
   Genes: 1033730.3.3951_55.peg

300. S-6-Hydroxywarfarin Glucuronate beta-glucuronidase (S_6OH_WARF_GLC_GLCAASE)
   S-6-Hydroxywarfarin Glucuronate + H2O => S-6-Hydroxywarfarin + D-glucuronate + 2 H+  (cytosol)
   Genes: 1033730.3.2359_56.peg or 1033730.3.3954_56.peg or 1033730.3.4593_56.peg

301. S-6-Hydroxywarfarin Glucuronate beta-glucuronidase  extracellular (S_6OH_WARF_GLC_GLCAASEe)
   S-6-Hydroxywarfarin Glucuronate + H2O => S-6-Hydroxywarfarin + D-glucuronate + 2 H+  (extracellular space)
   Genes: 1033730.3.3951_55.peg

302. N-(2-Methyl-3-Chlorophenyl)-Anthranilic Acid beta-glucuronidase (TAT_GLCAASE)
   H2O + N-(2-Methyl-3-Chlorophenyl)-Anthranilic Acid => D-glucuronate + H+ + Tolfenamic Acid  (cytosol)
   Genes: 1033730.3.2359_56.peg or 1033730.3.3954_56.peg or 1033730.3.4593_56.peg

303. N-(2-Methyl-3-Chlorophenyl)-Anthranilic Acid beta-glucuronidase  extracellular (TAT_GLCAASEe)
   H2O + N-(2-Methyl-3-Chlorophenyl)-Anthranilic Acid => D-glucuronate + H+ + Tolfenamic Acid  (extracellular space)
   Genes: 1033730.3.3951_55.peg

304. Troglitazone Glucuronide beta-glucuronidase (TGZ_GLC_GLCAASE)
   H2O + Troglitazone Glucuronide => D-glucuronate + Troglitazone  (cytosol)
   Genes: 1033730.3.2359_56.peg or 1033730.3.3954_56.peg or 1033730.3.4593_56.peg

305. Troglitazone Glucuronide beta-glucuronidase  extracellular (TGZ_GLC_GLCAASEe)
   H2O + Troglitazone Glucuronide => D-glucuronate + Troglitazone  (extracellular space)
   Genes: 1033730.3.3951_55.peg

306. N-(2-Hydroxymethyl-3-Chlorophenyl)-Anthranilic Acid beta-glucuronidase (TLF_A_M1_GLCAASE)
   H2O + N-(2-Hydroxymethyl-3-Chlorophenyl)-Anthranilic Acid => D-glucuronate + H+ + Tolfenamic Acid 2  (cytosol)
   Genes: 1033730.3.2359_56.peg or 1033730.3.3954_56.peg or 1033730.3.4593_56.peg

307. N-(2-Hydroxymethyl-3-Chlorophenyl)-Anthranilic Acid beta-glucuronidase  extracellular (TLF_A_M1_GLCAASEe)
   H2O + N-(2-Hydroxymethyl-3-Chlorophenyl)-Anthranilic Acid => D-glucuronate + H+ + Tolfenamic Acid 2  (extracellular space)
   Genes: 1033730.3.3951_55.peg

308. N-(2-Hydroxymethyl-3-Chloro-4-Hydroxyphenyl)-Anthranilic Acid beta-glucuronidase (TLF_A_M2_GLCAASE)
   H2O + N-(2-Hydroxymethyl-3-Chloro-4-Hydroxyphenyl)-Anthranilic Acid => D-glucuronate + H+ + Tolfenamic Acid 2A  (cytosol)
   Genes: 1033730.3.2359_56.peg or 1033730.3.3954_56.peg or 1033730.3.4593_56.peg

309. N-(2-Hydroxymethyl-3-Chloro-4-Hydroxyphenyl)-Anthranilic Acid beta-glucuronidase  extracellular (TLF_A_M2_GLCAASEe)
   H2O + N-(2-Hydroxymethyl-3-Chloro-4-Hydroxyphenyl)-Anthranilic Acid => D-glucuronate + H+ + Tolfenamic Acid 2A  (extracellular space)
   Genes: 1033730.3.3951_55.peg

310. N-(2-Formyl-3-Chlorophenyl) Anthranilic Acid beta-glucuronidase (TLF_A_M3_GLCAASE)
   H2O + N-(2-Formyl-3-Chlorophenyl) Anthranilic Acid => D-glucuronate + H+ + Tolfenamic Acid 3  (cytosol)
   Genes: 1033730.3.2359_56.peg or 1033730.3.3954_56.peg or 1033730.3.4593_56.peg

311. N-(2-Formyl-3-Chlorophenyl) Anthranilic Acid beta-glucuronidase  extracellular (TLF_A_M3_GLCAASEe)
   H2O + N-(2-Formyl-3-Chlorophenyl) Anthranilic Acid => D-glucuronate + H+ + Tolfenamic Acid 3  (extracellular space)
   Genes: 1033730.3.3951_55.peg

312. Tolfenamic Acid M4A beta-glucuronidase (TLF_A_M4A_GLCAASE)
   H2O + Tolfenamic Acid M4A => D-glucuronate + H+ + Tolfenamic Acid 1A  (cytosol)
   Genes: 1033730.3.2359_56.peg or 1033730.3.3954_56.peg or 1033730.3.4593_56.peg

313. Tolfenamic Acid M4A beta-glucuronidase  extracellular (TLF_A_M4A_GLCAASEe)
   H2O + Tolfenamic Acid M4A => D-glucuronate + H+ + Tolfenamic Acid 1A  (extracellular space)
   Genes: 1033730.3.3951_55.peg

314. N-(2-Methyl-3- Chloro-4-Hydroxyphenyl)-Anthranilic Acid beta-glucuronidase (TLF_A_M4_GLCAASE)
   H2O + N-(2-Methyl-3- Chloro-4-Hydroxyphenyl)-Anthranilic Acid => D-glucuronate + H+ + Tolfenamic Acid 1A  (cytosol)
   Genes: 1033730.3.2359_56.peg or 1033730.3.3954_56.peg or 1033730.3.4593_56.peg

315. N-(2-Methyl-3- Chloro-4-Hydroxyphenyl)-Anthranilic Acid beta-glucuronidase  extracellular (TLF_A_M4_GLCAASEe)
   H2O + N-(2-Methyl-3- Chloro-4-Hydroxyphenyl)-Anthranilic Acid => D-glucuronate + H+ + Tolfenamic Acid 1A  (extracellular space)
   Genes: 1033730.3.3951_55.peg

316. Tolfenamic Acid M5A beta-glucuronidase (TLF_A_M5A_GLCAASE)
   H2O + Tolfenamic Acid M5A => D-glucuronate + Tolfenamic Acid 1B  (cytosol)
   Genes: 1033730.3.2359_56.peg or 1033730.3.3954_56.peg or 1033730.3.4593_56.peg

317. Tolfenamic Acid M5A beta-glucuronidase  extracellular (TLF_A_M5A_GLCAASEe)
   H2O + Tolfenamic Acid M5A => D-glucuronate + Tolfenamic Acid 1B  (extracellular space)
   Genes: 1033730.3.3951_55.peg

318. Tolfenamic Acid M5B beta-glucuronidase (TLF_A_M5B_GLCAASE)
   H2O + Tolfenamic Acid M5B => D-glucuronate + N-(2-Methyl-3-Chloro-5-Hydroxyphenyl)-Anthranilic Acid  (cytosol)
   Genes: 1033730.3.2359_56.peg or 1033730.3.3954_56.peg or 1033730.3.4593_56.peg

319. N-(2-Methyl-3-Chloro-5-Hydroxyphenyl)-Anthranilic Acid beta-glucuronidase (TLF_A_M5_GLCAASE)
   H2O + N-(2-Methyl-3-Chloro-5-Hydroxyphenyl)-Anthranilic Acid => D-glucuronate + H+ + Tolfenamic Acid 1B  (cytosol)
   Genes: 1033730.3.2359_56.peg or 1033730.3.3954_56.peg or 1033730.3.4593_56.peg

320. Tolfenamic Acid M5B beta-glucuronidase  extracellular (TLF_A_M5B_GLCAASEe)
   H2O + Tolfenamic Acid M5B => D-glucuronate + N-(2-Methyl-3-Chloro-5-Hydroxyphenyl)-Anthranilic Acid  (extracellular space)
   Genes: 1033730.3.3951_55.peg

321. N-(2-Methyl-3-Chloro-5-Hydroxyphenyl)-Anthranilic Acid beta-glucuronidase  extracellular (TLF_A_M5_GLCAASEe)
   H2O + N-(2-Methyl-3-Chloro-5-Hydroxyphenyl)-Anthranilic Acid => D-glucuronate + H+ + Tolfenamic Acid 1B  (extracellular space)
   Genes: 1033730.3.3951_55.peg

322. N-(2-Carboxy-3-Chlorophenyl)-Anthranilic Acid beta-glucuronidase (TLF_A_M6_GLCAASE)
   H2O + N-(2-Carboxy-3-Chlorophenyl)-Anthranilic Acid => D-glucuronate + H+ + Tolfenamic Acid 4  (cytosol)
   Genes: 1033730.3.2359_56.peg or 1033730.3.3954_56.peg or 1033730.3.4593_56.peg

323. N-(2-Carboxy-3-Chlorophenyl)-Anthranilic Acid beta-glucuronidase  extracellular (TLF_A_M6_GLCAASEe)
   H2O + N-(2-Carboxy-3-Chlorophenyl)-Anthranilic Acid => D-glucuronate + H+ + Tolfenamic Acid 4  (extracellular space)
   Genes: 1033730.3.3951_55.peg

324. N-(2-Methyl-3-Chloro-4-Metoxyphenyl)-Anthranilic Acid beta-glucuronidase (TLF_A_M9_GLCAASE)
   H2O + N-(2-Methyl-3-Chloro-4-Metoxyphenyl)-Anthranilic Acid => D-glucuronate + H+ + Tolfenamic Acid 1X  (cytosol)
   Genes: 1033730.3.2359_56.peg or 1033730.3.3954_56.peg or 1033730.3.4593_56.peg

325. N-(2-Methyl-3-Chloro-4-Metoxyphenyl)-Anthranilic Acid beta-glucuronidase  extracellular (TLF_A_M9_GLCAASEe)
   H2O + N-(2-Methyl-3-Chloro-4-Metoxyphenyl)-Anthranilic Acid => D-glucuronate + H+ + Tolfenamic Acid 1X  (extracellular space)
   Genes: 1033730.3.3951_55.peg

326. Telmisartan Glucuronide beta-glucuronidase (TLMS_GLC_GLCAASE)
   H2O + Telmisartan Glucuronide => D-glucuronate + H+ + Telmisartan  (cytosol)
   Genes: 1033730.3.2359_56.peg or 1033730.3.3954_56.peg or 1033730.3.4593_56.peg

327. Telmisartan Glucuronide beta-glucuronidase  extracellular (TLMS_GLC_GLCAASEe)
   H2O + Telmisartan Glucuronide => D-glucuronate + H+ + Telmisartan  (extracellular space)
   Genes: 1033730.3.3951_55.peg

328. Tolcapone N-Acetyl Amino Glucuronide beta-glucuronidase (TOLCP_AC_GLC_GLCAASE)
   H2O + Tolcapone N-Acetyl Amino Glucuronide => D-glucuronate + Tolcapone N-Acetyl Amino Metabolite  (cytosol)
   Genes: 1033730.3.2359_56.peg or 1033730.3.3954_56.peg or 1033730.3.4593_56.peg

329. Tolcapone N-Acetyl Amino Glucuronide beta-glucuronidase  extracellular (TOLCP_AC_GLC_GLCAASEe)
   H2O + Tolcapone N-Acetyl Amino Glucuronide => D-glucuronate + Tolcapone N-Acetyl Amino Metabolite  (extracellular space)
   Genes: 1033730.3.3951_55.peg

330. Tolcapone Amine Glucuronide beta-glucuronidase (TOLCP_AM_GLC_GLCAASE)
   H2O + Tolcapone Amine Glucuronide => D-glucuronate + Tolcapone Amine Derivative  (cytosol)
   Genes: 1033730.3.2359_56.peg or 1033730.3.3954_56.peg or 1033730.3.4593_56.peg

331. Tolcapone Amine Glucuronide beta-glucuronidase  extracellular (TOLCP_AM_GLC_GLCAASEe)
   H2O + Tolcapone Amine Glucuronide => D-glucuronate + Tolcapone Amine Derivative  (extracellular space)
   Genes: 1033730.3.3951_55.peg

332. Tolcapone 3-Beta-D-Glucuronide beta-glucuronidase (TOLCP_GLC_GLCAASE)
   H2O + Tolcapone 3-Beta-D-Glucuronide => D-glucuronate + Tolcapone  (cytosol)
   Genes: 1033730.3.2359_56.peg or 1033730.3.3954_56.peg or 1033730.3.4593_56.peg

333. Tolcapone 3-Beta-D-Glucuronide beta-glucuronidase  extracellular (TOLCP_GLC_GLCAASEe)
   H2O + Tolcapone 3-Beta-D-Glucuronide => D-glucuronate + Tolcapone  (extracellular space)
   Genes: 1033730.3.3951_55.peg

334. Tempol 1-O-Glucuronide And 4-O-Glucoside beta-glucuronidase (TPNO_1GLC_4G_GLCAASE)
   H2O + Tempol 1-O-Glucuronide And 4-O-Glucoside => D-glucuronate + H+ + Tempol 4-O-Glucoside  (cytosol)
   Genes: 1033730.3.2359_56.peg or 1033730.3.3954_56.peg or 1033730.3.4593_56.peg

335. Tempol 1-O-Glucuronide And 4-O-Glucoside beta-glucuronidase  extracellular (TPNO_1GLC_4G_GLCAASEe)
   H2O + Tempol 1-O-Glucuronide And 4-O-Glucoside => D-glucuronate + H+ + Tempol 4-O-Glucoside  (extracellular space)
   Genes: 1033730.3.3951_55.peg

336. Tempol 4-O-Glucuronide beta-glucuronidase (TPNO_4GLC_GLCAASE)
   H2O + Tempol 4-O-Glucuronide => D-glucuronate + H+ + Tempol Hydroxylamine  (cytosol)
   Genes: 1033730.3.2359_56.peg or 1033730.3.3954_56.peg or 1033730.3.4593_56.peg

337. Tempol 4-O-Glucuronide beta-glucuronidase  extracellular (TPNO_4GLC_GLCAASEe)
   H2O + Tempol 4-O-Glucuronide => D-glucuronate + H+ + Tempol Hydroxylamine  (extracellular space)
   Genes: 1033730.3.3951_55.peg

338. thiomethyl-sulphoxide-acetaminophen-glucuronide beta-glucuronidase (TSACMGLUC_GLCAASE)
   H2O + thiomethyl-sulphoxide-acetaminophen-glucuronide => D-glucuronate + thiomethyl-sulphoxide-conjugate-acetaminophen  (cytosol)
   Genes: 1033730.3.2359_56.peg or 1033730.3.3954_56.peg or 1033730.3.4593_56.peg

339. thiomethyl-sulphoxide-acetaminophen-glucuronide beta-glucuronidase  extracellular (TSACMGLUC_GLCAASEe)
   H2O + thiomethyl-sulphoxide-acetaminophen-glucuronide => D-glucuronate + thiomethyl-sulphoxide-conjugate-acetaminophen  (extracellular space)
   Genes: 1033730.3.3951_55.peg

340. Eltrombopag M3 (Glucuronide Conjugate) beta-glucuronidase (ELTR_M3_GLCAASE)
   2 S-Adenosyl-L-homocysteine + Eltrombopag M3 (Glucuronide Conjugate) + 4 H+ + 2 NADH => 2 S-Adenosyl-L-methionine + D-glucuronate + 2 NAD+ + Sb-611855 (Intermediate Of M3)  (cytosol)
   Genes: 1033730.3.2359_56.peg or 1033730.3.3954_56.peg or 1033730.3.4593_56.peg

341. glucuronide-conjugate of 3-methoxy-acetaminophen beta-glucuronidase (GLC3MEACP_GLCAASE)
   S-Adenosyl-L-methionine + glucuronide-conjugate of 3-methoxy-acetaminophen + H2O => 3-methoxy-acetaminophen + S-Adenosyl-L-homocysteine + D-glucuronate + H+  (cytosol)
   Genes: 1033730.3.2359_56.peg or 1033730.3.3954_56.peg or 1033730.3.4593_56.peg

342. Eltrombopag M3 (Glucuronide Conjugate) beta-glucuronidase  extracellular (ELTR_M3_GLCAASEe)
   2 S-Adenosyl-L-homocysteine [cytosol] + Eltrombopag M3 (Glucuronide Conjugate) [extracellular space] + 4 H+ [cytosol] + 2 NADH [cytosol] => 2 S-Adenosyl-L-methionine [cytosol] + D-glucuronate [extracellular space] + 2 NAD+ [cytosol] + Sb-611855 (Intermediate Of M3) [extracellular space]
   Genes: 1033730.3.3951_55.peg

343. glucuronide-conjugate of 3-methoxy-acetaminophen beta-glucuronidase  extracellular (GLC3MEACP_GLCAASEe)
   S-Adenosyl-L-methionine [cytosol] + glucuronide-conjugate of 3-methoxy-acetaminophen [extracellular space] + H2O [extracellular space] => 3-methoxy-acetaminophen [extracellular space] + S-Adenosyl-L-homocysteine [cytosol] + D-glucuronate [extracellular space] + H+ [extracellular space]
   Genes: 1033730.3.3951_55.peg